L-phenylalanine biosynthesis in Dichotomicrobium thermohalophilum

Class: Amino-acid biosynthesis. Proteins placed by automatic annotation (unreviewed entries).

Sub-pathway: phenylpyruvate from prephenate
Step 1 of 1: prephenate dehydratase (EC 4.2.1.51). Genes: BXY53_0359 (A0A397Q2L3)
  prephenate + H(+) = 3-phenylpyruvate + CO2 + H2O [RHEA:21648]
